GMP biosynthesis in Mesocestoides corti

Class: Purine metabolism. Proteins placed by automatic annotation (unreviewed entries).

Other members. Genes: MCOS_LOCUS9180 (A0A0R3UN30)
